Organism: Anthoceros agrestis
Source: MapMan bin assignment (PLAZA 5.0)

Genes assigned to this bin (1):
- AagrBONN_evm.TU.Sc2ySwM_228.3370

MapMan bin: Cell cycle organisation > cytokinesis > preprophase microtubule organization > microtubule-associated protein (MOR1)
Identifier: 13.4.1.1
Parent bin: Cell cycle organisation > cytokinesis > preprophase microtubule organization
